# Aminoacyl-tRNA biosynthesis - Bufo gargarizans (Asiatic toad)
KEGG pathway bgar00970
Organism: Bufo gargarizans (Asiatic toad) (Eukaryotes > Animals > Amphibians > Anura)
Genes are placed on KEGG's reference pathway by orthology. The organism may not use every step.
Class: Genetic Information Processing > Translation

## Reactions
L-Tyrosine => L-Tyrosyl-tRNA(Tyr). ATP + L-Tyrosine + tRNA(Tyr) <=> AMP + Diphosphate + L-Tyrosyl-tRNA(Tyr) (R02918, EC 6.1.1.1). Catalysed by tyrosyl-tRNA synthetase: YARS2 (122928336), YARS1 (122932192).
L-Alanine => L-Alanyl-tRNA. ATP + L-Alanine + tRNA(Ala) <=> AMP + Diphosphate + L-Alanyl-tRNA (R03038, EC 6.1.1.7). Catalysed by alanyl-tRNA synthetase: AARS1 (122920300), AARS2 (122930999).
L-Arginine => L-Arginyl-tRNA(Arg). ATP + L-Arginine + tRNA(Arg) <=> AMP + Diphosphate + L-Arginyl-tRNA(Arg) (R03646, EC 6.1.1.19). Catalysed by arginyl-tRNA synthetase: RARS1 (122928251), RARS2 (122936332).
L-Asparagine => L-Asparaginyl-tRNA(Asn). ATP + L-Asparagine + tRNA(Asn) <=> AMP + Diphosphate + L-Asparaginyl-tRNA(Asn) (R03648, EC 6.1.1.22). Catalysed by asparaginyl-tRNA synthetase: NARS2 (122931289).
L-Asparaginyl-tRNA(Asn) => L-Aspartyl-tRNA(Asn). L-Asparaginyl-tRNA(Asn) + L-Glutamate + Orthophosphate + ADP <=> L-Aspartyl-tRNA(Asn) + L-Glutamine + ATP + H2O (R04212, EC 6.3.5.6). Catalysed by aspartyl-tRNA(Asn)/glutamyl-tRNA(Gln) amidotransferase subunit A: QRSL1 (122934646); aspartyl-tRNA(Asn)/glutamyl-tRNA(Gln) amidotransferase subunit B: GATB (122942785); aspartyl-tRNA(Asn)/glutamyl-tRNA(Gln) amidotransferase subunit C: GATC (122924396).
L-Cysteine => L-Cysteinyl-tRNA(Cys). ATP + L-Cysteine + tRNA(Cys) <=> AMP + Diphosphate + L-Cysteinyl-tRNA(Cys) (R03650, EC 6.1.1.16). Catalysed by cysteinyl-tRNA synthetase: CARS1 (122920645), CARS2 (122933151).
L-Glutamine => Glutaminyl-tRNA. ATP + L-Glutamine + tRNA(Gln) <=> AMP + Diphosphate + Glutaminyl-tRNA (R03652, EC 6.1.1.18). Catalysed by glutaminyl-tRNA synthetase: QARS1 (122943437).
Glutaminyl-tRNA => L-Glutamyl-tRNA(Gln). Glutaminyl-tRNA + L-Glutamate + Orthophosphate + ADP <=> L-Glutamyl-tRNA(Gln) + L-Glutamine + ATP + H2O (R03905, EC 6.3.5.7). Catalysed by aspartyl-tRNA(Asn)/glutamyl-tRNA(Gln) amidotransferase subunit A: QRSL1; aspartyl-tRNA(Asn)/glutamyl-tRNA(Gln) amidotransferase subunit B: GATB; aspartyl-tRNA(Asn)/glutamyl-tRNA(Gln) amidotransferase subunit C: GATC.
Glycine => Glycyl-tRNA(Gly). ATP + Glycine + tRNA(Gly) <=> AMP + Diphosphate + Glycyl-tRNA(Gly) (R03654, EC 6.1.1.14). Catalysed by glycyl-tRNA synthetase: 122923767, 122937996.
L-Histidine => L-Histidyl-tRNA(His). ATP + L-Histidine + tRNA(His) <=> AMP + Diphosphate + L-Histidyl-tRNA(His) (R03655, EC 6.1.1.21). Catalysed by histidyl-tRNA synthetase: 122924071, HARS1 (122924072).
L-Isoleucine => L-Isoleucyl-tRNA(Ile). ATP + L-Isoleucine + tRNA(Ile) <=> AMP + Diphosphate + L-Isoleucyl-tRNA(Ile) (R03656, EC 6.1.1.5). Catalysed by isoleucyl-tRNA synthetase: 122923211, IARS2 (122934204), IARS1 (122944615).
L-Leucine => L-Leucyl-tRNA. ATP + L-Leucine + tRNA(Leu) <=> AMP + Diphosphate + L-Leucyl-tRNA (R03657, EC 6.1.1.4). Catalysed by leucyl-tRNA synthetase: LARS1 (122928177), LARS2 (122938263).
L-Lysine => L-Lysyl-tRNA. ATP + L-Lysine + tRNA(Lys) <=> AMP + Diphosphate + L-Lysyl-tRNA (R03658, EC 6.1.1.6). Catalysed by lysyl-tRNA synthetase, class II: KARS1 (122920819).
L-Methionine => L-Methionyl-tRNA. ATP + L-Methionine + tRNA(Met) <=> AMP + Diphosphate + L-Methionyl-tRNA (R03659, EC 6.1.1.10). Catalysed by methionyl-tRNA synthetase: MARS1 (122930956), MARS2 (122946128).
L-Methionyl-tRNA + 10-Formyltetrahydrofolate <=> Tetrahydrofolate + N-Formylmethionyl-tRNA (R03940, EC 2.1.2.9). Catalysed by methionyl-tRNA formyltransferase: MTFMT (122929553).
L-Phenylalanine => L-Phenylalanyl-tRNA(Phe). ATP + L-Phenylalanine + tRNA(Phe) <=> AMP + Diphosphate + L-Phenylalanyl-tRNA(Phe) (R03660, EC 6.1.1.20). Catalysed by phenylalanyl-tRNA synthetase alpha chain: FARSA (122929385), FARS2 (122938465); phenylalanyl-tRNA synthetase beta chain: FARSB (122935577).
L-Proline => L-Prolyl-tRNA(Pro). ATP + L-Proline + tRNA(Pro) <=> AMP + Diphosphate + L-Prolyl-tRNA(Pro) (R03661, EC 6.1.1.15). Catalysed by prolyl-tRNA synthetase: PARS2 (122943604); bifunctional glutamyl/prolyl-tRNA synthetase: EPRS1 (122936241).
L-Serine => L-Seryl-tRNA(Ser). ATP + L-Serine + tRNA(Ser) <=> AMP + Diphosphate + L-Seryl-tRNA(Ser) (R03662, EC 6.1.1.11). Catalysed by seryl-tRNA synthetase: SARS1 (122933316), SARS2 (122946575).
L-Threonine => L-Threonyl-tRNA(Thr). ATP + L-Threonine + tRNA(Thr) <=> AMP + Diphosphate + L-Threonyl-tRNA(Thr) (R03663, EC 6.1.1.3). Catalysed by threonyl-tRNA synthetase: TARS2 (122921249), TARS1 (122924884), 122927662.
L-Tryptophan => L-Tryptophanyl-tRNA(Trp). ATP + L-Tryptophan + tRNA(Trp) <=> AMP + Diphosphate + L-Tryptophanyl-tRNA(Trp) (R03664, EC 6.1.1.2). Catalysed by tryptophanyl-tRNA synthetase: WARS1 (122922207), WARS2 (122922343).
L-Valine => L-Valyl-tRNA(Val). ATP + L-Valine + tRNA(Val) <=> AMP + Diphosphate + L-Valyl-tRNA(Val) (R03665, EC 6.1.1.9). Catalysed by valyl-tRNA synthetase: VARS1 (122919554), VARS2 (122946101).
L-Aspartate => L-Aspartyl-tRNA(Asp). tRNA(Asp) + L-Aspartate + ATP <=> L-Aspartyl-tRNA(Asp) + Diphosphate + AMP (R05577, EC 6.1.1.12). Catalysed by aspartyl-tRNA synthetase: DARS2 (122943372); aspartyl-tRNA synthetase: DARS1 (122944388).
L-Glutamate => L-Glutamyl-tRNA(Glu). tRNA(Glu) + L-Glutamate + ATP <=> L-Glutamyl-tRNA(Glu) + Diphosphate + AMP (R05578, EC 6.1.1.17). Catalysed by glutamyl-tRNA synthetase: EARS2 (122944994); bifunctional glutamyl/prolyl-tRNA synthetase: EPRS1.
L-Serine => L-Seryl-tRNA(Sec). ATP + L-Serine + tRNA(Sec) <=> AMP + Diphosphate + L-Seryl-tRNA(Sec) (R08218, EC 6.1.1.11). Catalysed by seryl-tRNA synthetase: SARS1, SARS2.
O-Phosphoseryl-tRNA(Sec) => L-Selenocysteinyl-tRNA(Sec). O-Phosphoseryl-tRNA(Sec) + Selenophosphoric acid + H2O <=> L-Selenocysteinyl-tRNA(Sec) + 2 Orthophosphate (R08224, EC 2.9.1.2). Catalysed by O-phospho-L-seryl-tRNASec:L-selenocysteinyl-tRNA synthase: SEPSECS (122940140).
